Pathway: Fatty acid degradation - Kitasatospora purpeofusca
KEGG pathway kpur00071
Organism: Kitasatospora purpeofusca (Prokaryotes > Bacteria > Actinomycetota > Kitasatospora)
Projected from a reference pathway through KEGG orthologs, so not all of it need apply to this organism.
Only part of this genome's gene assignments is listed here.
Class: Metabolism > Lipid metabolism

## Reactions
* Palmitoyl-CoA => trans-Hexadec-2-enoyl-CoA. Palmitoyl-CoA + FAD <=> trans-Hexadec-2-enoyl-CoA + FADH2 (R01279, EC 1.3.8.7). Catalysed by acyl-CoA dehydrogenase: ACFCLZ_30245.
* Tetradecanoyl-CoA => trans-Tetradec-2-enoyl-CoA. Tetradecanoyl-CoA + FAD <=> trans-Tetradec-2-enoyl-CoA + FADH2 (R03990, EC 1.3.8.7). Catalysed by acyl-CoA dehydrogenase: ACFCLZ_30245.
* Lauroyl-CoA => 2-trans-Dodecenoyl-CoA. Lauroyl-CoA + FAD <=> 2-trans-Dodecenoyl-CoA + FADH2 (R03857, EC 1.3.8.7). Catalysed by acyl-CoA dehydrogenase: ACFCLZ_30245.
* Decanoyl-CoA => trans-Dec-2-enoyl-CoA. Decanoyl-CoA + FAD <=> trans-Dec-2-enoyl-CoA + FADH2 (R04754, EC 1.3.8.7). Catalysed by acyl-CoA dehydrogenase: ACFCLZ_30245.
* Octanoyl-CoA => trans-Oct-2-enoyl-CoA. Octanoyl-CoA + FAD <=> trans-Oct-2-enoyl-CoA + FADH2 (R03777, EC 1.3.8.7). Catalysed by acyl-CoA dehydrogenase: ACFCLZ_30245.
* Hexanoyl-CoA => trans-Hex-2-enoyl-CoA. Hexanoyl-CoA + FAD <=> trans-Hex-2-enoyl-CoA + FADH2 (R04751, EC 1.3.8.7). Catalysed by acyl-CoA dehydrogenase: ACFCLZ_30245.
* 3-Oxohexanoyl-CoA <=> Butanoyl-CoA + Acetyl-CoA. Acetyl-CoA + Butanoyl-CoA <=> CoA + 3-Oxohexanoyl-CoA (R01177, EC 2.3.1.9). Catalysed by acetyl-CoA C-acetyltransferase: ACFCLZ_09890.
* Butanoyl-CoA => Crotonoyl-CoA. Butanoyl-CoA + FAD <=> FADH2 + Crotonoyl-CoA (R01175, EC 1.3.8.7). Catalysed by acyl-CoA dehydrogenase: ACFCLZ_30245.
* Acetoacetyl-CoA <=> Acetyl-CoA. 2 Acetyl-CoA <=> CoA + Acetoacetyl-CoA (R00238, EC 2.3.1.9). Catalysed by acetyl-CoA C-acetyltransferase: ACFCLZ_09890.
* Hexadecanoic acid <=> Palmitoyl-CoA. ATP + Hexadecanoic acid + CoA <=> AMP + Palmitoyl-CoA + Diphosphate (R01280, EC 6.2.1.3). Catalysed by long-chain-fatty-acid---CoA ligase: ACFCLZ_11470.
* Primary alcohol <=> Aldehyde. Primary alcohol + NAD+ <=> Aldehyde + NADH + H+ (R00623, EC 1.1.1.1). Catalysed by alcohol dehydrogenase: ACFCLZ_00980; acetaldehyde dehydrogenase / alcohol dehydrogenase: adhE (ACFCLZ_37230).
* Aldehyde <=> Fatty acid. Aldehyde + NAD+ + H2O <=> Fatty acid + NADH + H+ (R00631, EC 1.2.1.3). Catalysed by aldehyde dehydrogenase (NAD+): ACFCLZ_10960, ACFCLZ_23565, ACFCLZ_31615.

## Modules complete in this genome
* beta-Oxidation, acyl-CoA synthesis (M00086)
* beta-Oxidation (M00087)
